Rubinstein-Taybi syndrome 1
Organism: Mus musculus. WikiPathways WP5367.
This pathway was inferred from Homo sapiens pathway WP5367.gpml (WP5367_r129307) with a 92.0% conversion rate.
Classified as: genetic disease; Rubinstein-Taybi syndrome; disease pathway

Rubinstein-Taybi syndrome is a rare disease caused by a pathogenic version of the CREBBP and/or EP300 genes.

Interactions:
- Crebbp stimulates Alx1
- Crebbp leads to Clock (PMID 14645221)
- Crebbp binds Creb1 {P}
- Crebbp leads to Acetylates histones (PMID 24616510)
- Crebbp binds Smad4
- Creb1 {P} is converted to Enhances transcriptional activity towards cAMP responsive genes
- Smad4 is converted to [TGF-beta signaling pathway]
- (Foxo1, Pcna, Ddx21, Irf2, Ncoa3, Fbl, Polr1e, Mafg) leads to (Pcna {A}, Foxo1 {A}, Polr1e {A}, Ncoa3 {A}, Mafg {A}, Irf2 {A}, Fbl {A}, Ddx21 {A}) (catalysed by Crebbp; PMID 10490106, 11154691, 12738767, 12929931, 9707565, 24207024, 28790157, 30540930, 35675826)
- Ddx21 {A} inhibits DDX21 helicase activity (PMID 28790157)
- Fbl {A} inhibits Methylation of Gln-105 on H2A (PMID 30540930)
- Polr1e {A} inhibits Association of RNA polymerase I with the rDNA promotor region (PMID 24207024)
- Pcna {A} leads to Removal of chromatin-bound PCNA and degradation during NER (PMID 24939902)

Genes and proteins (15): Npas2, Foxo1, Pcna, Ddx21, Smad4, Bmal1, Irf2, Crebbp, Ncoa3, Fbl, Creb1, Clock, Polr1e, Mafg, Alx1

Linked pathways: TGF-beta signaling pathway
Diagram labels: LEGEND; Coactivator; Transcriptional coactivater; Conversion; Stimulation; Catalysis; Binding; Inhibition; Phosphorylated; Acetylated
References:
- Chen S et al. (2013) Repression of RNA polymerase I upon stress is caused by inhibition of RNA-dependent deacetylation of PAF53 by SIRT7. Mol Cell. PMID 24207024
- Cazzalini O et al. (2014) CBP and p300 acetylate PCNA to link its degradation with nucleotide excision repair synthesis. Nucleic Acids Res. PMID 24939902
- Hung HL et al. (2001) Stimulation of NF-E2 DNA binding by CREB-binding protein (CBP)-mediated acetylation. J Biol Chem. PMID 11154691
- Curtis AM et al. (2004) Histone acetyltransferase-dependent chromatin remodeling and the vascular clock. J Biol Chem. PMID 14645221
- . PMID 12929931
- Chen H et al. (1999) Regulation of hormone-induced histone hyperacetylation and gene activation via acetylation of an acetylase. Cell. PMID 10490106
- . PMID 9707565
- Das C et al. (2014) Binding of the histone chaperone ASF1 to the CBP bromodomain promotes histone acetylation. Proc Natl Acad Sci U S A. PMID 24616510
- . PMID 28790157
- Masumi A et al. (2003) Interferon regulatory factor-2 regulates cell growth through its acetylation. J Biol Chem. PMID 12738767
- . PMID 35675826
- . PMID 30540930